Menaquinone biosynthesis in Gimesia benthica

Class: Quinol/quinone metabolism. Proteins placed by automatic annotation (unreviewed entries).

Sub-pathway: menaquinol from 1,4-dihydroxy-2-naphthoate
Step 2 of 2: demethylmenaquinone methyltransferase (EC 2.1.1.163). Genes: ubiE (F1728_09500, A0A6I6A8U9)
  a 2-demethylmenaquinol + S-adenosyl-L-methionine = a menaquinol + S-adenosyl-L-homocysteine + H(+) [RHEA:42640]

Not placed at a step:
Member: cyclic dehypoxanthinyl futalosine synthase (EC 1.21.98.1). Genes: mqnC (F1728_11800, A0A6I6AA09)
  dehypoxanthine futalosine + S-adenosyl-L-methionine = cyclic dehypoxanthinylfutalosinate + 5'-deoxyadenosine + L-methionine + H(+) [RHEA:33083]
Member: 5,8-dihydroxy-2-naphthoate synthase (EC 4.1.99.29). Genes: mqnD (F1728_16890, A0A6I6AFI1)
  cyclic dehypoxanthinylfutalosinate = 1,4-dihydroxy-6-naphthoate + dihydroxyacetone [RHEA:33087]
Member: chorismate dehydratase (EC 4.2.1.151). Genes: mqnA (F1728_11805, A0A6I6AP86)
  chorismate = 3-[(1-carboxyvinyl)-oxy]benzoate + H2O [RHEA:40051]
Other members. Genes: menC (F1728_02850, A0A6I6A746)
